Resveratrol biosynthesis

Organism: Gossypium raimondii
Source: Plant Reactome R-GRA-1119630; GO: stilbene biosynthetic process (GO:0009811)

Inferred computationally, by protein orthology, from the curated rice pathway; names of forms and residue numbers follow that pathway's proteins.

Part of: Secondary metabolism

Steps:

Reaction 1: 4-coumaroyl-CoA+coumaroyl-CoA+malonyl-CoA->bis-noryangonin+coenzyme A+CO2
4-coumaroyl-CoA + coumaroyl-CoA + Mal-CoA -> bis-noryangonin + CO2 + CoA-SH
Takes place in: cytosol
Enzyme or catalyst: LOC105798009, acyltransferase activity, transferring groups other than amino-acyl groups (EC 2.3.1)
Where:
  Mal-CoA = malonyl-CoA(5-)
  CoA-SH = coenzyme A(4-)

Genes (1): LOC105798009